A KEGG organism pathway
Organism: Mycolicibacterium vanbaalenii (Prokaryotes > Bacteria > Actinomycetota > Mycolicibacterium)
Genes are placed on KEGG's reference pathway by orthology. The organism may not use every step.

Genes
* Mvan_5576: L-cystine transport system substrate-binding protein [K02424]
* Mvan_2461: RNA polymerase primary sigma factor [K03086]

The pathway described above: Flagellar assembly - Mycolicibacterium vanbaalenii
KEGG pathway mva02040
Class: Cellular Processes > Cell motility
